One subsystem of EMBL GEMs Micromonospora yangpuensis DSM 45577, a genome-scale metabolic model of Micromonospora yangpuensis DSM 45577: 6 reactions and 6 genes.
The model file names no subsystems; reactions are grouped by the subsystem or pathway that their identifiers have in BiGG, VMH, KEGG or MetaCyc, so a group may be only a fragment of its pathway.

- L-Lysine + O2 -> CO2 + H+ + H2O + 5-Aminopentanamide in the cytosol. Lysine oxygenase (EC 1.13.12.2), no gene assigned.
- H2O + 5-Aminopentanamide -> 5-Aminopentanoate + Ammonia in the cytosol. APENTAMAH (EC 3.5.1.30), encoded by WP_091436930.1.
- 2-Oxoglutarate + 5-Aminopentanoate <-> L-Glutamate + 5-Oxopentanoate in the cytosol. 5-aminopentanoate:2-oxoglutarate aminotransferase (EC 2.6.1.48), encoded by WP_091436931.1.
- H2O + NAD+ + 5-Oxopentanoate -> 2 H+ + NADH + Glutarate in the cytosol. Glutarate-semialdehyde:NAD+ oxidoreductase (EC 1.2.1.20), encoded by WP_091436928.1 or WP_091439818.1 or WP_091443400.1.
- ATP + CoA + Glutarate -> ADP + Phosphate + Glutaryl-CoA in the cytosol. Glutaryl-CoA synthetase (EC 6.2.1.6), no gene assigned.
- FAD + H+ + Glutaryl-CoA -> Crotonoyl-CoA + CO2 + FADH2 in the cytosol. Glutaryl-CoA dehydrogenase (citosol) (EC 1.3.99.7), encoded by WP_091441981.1.

Subsystem: Lysine metabolism